Organism: Oryza punctata

Inferred computationally, by protein orthology, from the curated rice pathway; names of forms and residue numbers follow that pathway's proteins.

Steps, following the curated links (steps without a link are placed after those that make their inputs):

Step 1. 4,4-dimethyl-5alpha-cholesta-8,24-dien-3-beta-ol+NAD(P)H+O2->4alpha-hydroxymethyl-4beta-methyl-5alpha-cholesta-8,24-dien-3beta-ol+NAD(P)++H2O
Reaction: 4,4-dimethyl-5alpha-cholesta-8,24-dien-3-beta-ol + NAD(P)H + O2 => 4alpha-hydroxymethyl-4beta-methyl-5alpha-cholesta-8,24-dien-3beta-ol + NAD(P)+ + H2O
Location: cytosol
Where:
  NAD(P)H = any of NADH, NADPH
  NAD(P)+ = any of NAD+, NADP+
Followed by: step 2

Step 2. 4alpha-hydroxymethyl-4beta-methyl-5alpha-cholesta-8,24-dien-3beta-ol+NAD(P)H+O2->4alpha-formyl-4beta-methyl-5alpha-cholesta-8,24-dien-3beta-ol+NAD(P)++H2O
Reaction: 4alpha-hydroxymethyl-4beta-methyl-5alpha-cholesta-8,24-dien-3beta-ol + O2 + NAD(P)H => 4alpha-formyl-4beta-methyl-5alpha-cholesta-8,24-dien-3beta-ol + NAD(P)+ + 2 H2O
Location: cytosol
Followed by: step 3

Step 3. 4alpha-formyl-4beta-methyl-5alpha-cholesta-8,24-dien-3beta-ol+NAD(P)H+O2->4alpha-carboxy-4beta-methyl-5alpha-cholesta-8,24-dien-3beta-ol+NAD(P)++H2O
Reaction: 4alpha-formyl-4beta-methyl-5alpha-cholesta-8,24-dien-3beta-ol + NAD(P)H + O2 => 4alpha-carboxy-4beta-methyl-5alpha-cholesta-8,24-dien-3beta-ol + NAD(P)+ + H2O
Location: cytosol
Enzyme or catalyst: Methylsterol monooxygenase, C-4 methylsterol oxidase activity (EC 1.14.18.9)
Where:
  Methylsterol monooxygenase = any of OPUNC11G20090, OPUNC07G00100

Step 4. 4-alpha-methyl zymosterol+NAD(P)H+O2->4alpha-hydroxymethyl-5alpha-cholesta-8,24-dien-3beta-ol+NAD(P)++H2O
Reaction: 4-alpha-methyl zymosterol + NAD(P)H + O2 => 4alpha-hydroxymethyl-5alpha-cholesta-8,24-dien-3beta-ol + NAD(P)+ + H2O
Location: cytosol
Followed by: step 5

Step 5. 4alpha-hydroxymethyl-5alpha-cholesta-8,24-dien-3beta-ol+NAD(P)H+O2->4alpha-formyl-5alpha-cholesta-8,24-dien-3beta-ol+NAD(P)++H2O
Reaction: 4alpha-hydroxymethyl-5alpha-cholesta-8,24-dien-3beta-ol + NAD(P)H + O2 => 4alpha-formyl-5alpha-cholesta-8,24-dien-3beta-ol + NAD(P)+ + 2 H2O
Location: cytosol
Followed by: step 6

Step 6. 4alpha-formyl-5alpha-cholesta-8,24-dien-3beta-ol+NAD(P)H+O2->4alpha-carboxy-5alpha-cholesta-8,24-dien-3beta-ol+NAD(P)++H2O
Reaction: 4alpha-formyl-5alpha-cholesta-8,24-dien-3beta-ol + NAD(P)H + O2 => 4alpha-carboxy-5alpha-cholesta-8,24-dien-3beta-ol + NAD(P)+ + H2O
Location: cytosol

Step 7. Farnesyl-diphosphate farnesyltransferase
Reaction: FAPP => PPi + PSQPP
Location: cytosol
Enzyme or catalyst: Squalene synthase, obsolete farnesyl-diphosphate farnesyltransferase activity (EC 2.5.1.21)
Where:
  FAPP = 2-trans,6-trans-farnesyl diphosphate(3-)
  PSQPP = presqualene diphosphate
  Squalene synthase = any of OPUNC07G06240, OPUNC03G35060
Followed by: step 8

Step 8. presqualene diphosphate+NAD(P)H->squalene+NAD(P)++diphosphate
Reaction: PSQPP + NAD(P)H => SQNE + NAD(P)+ + PPi
Location: cytosol
Enzyme or catalyst: Squalene synthase, obsolete farnesyl-diphosphate farnesyltransferase activity (EC 2.5.1.21)
Where:
  SQNE = squalene

Step 9. zymosterol->5alpha-cholesta-7,24-dien-3beta-ol
Reaction: ZSOL => 5alpha-cholesta-7,24-dien-3beta-ol
Location: cytosol
Enzyme or catalyst: OPUNC01G00240, cholestenol delta-isomerase activity (EC 5.3.3.5)
Where:
  ZSOL = zymosterol

Genes (5): OPUNC01G00240, OPUNC03G35060, OPUNC07G00100, OPUNC07G06240, OPUNC11G20090

Name of the pathway: Cholesterol biosynthesis III (via desmosterol)
Plant Reactome R-OPU-1119439; GO: obsolete cholesterol biosynthetic process via desmosterol (GO:0033489)

Part of: Fatty acid and lipid metabolism